Pathway: Glutathione metabolism - Mycoplasmopsis bovigenitalium
KEGG pathway mbov00480
Organism: Mycoplasmopsis bovigenitalium (Prokaryotes > Bacteria > Mycoplasmatota > Mycoplasmopsis)
The steps and any description are KEGG's general ones. This genome's genes are matched to them by orthology.
Class: Metabolism > Metabolism of other amino acids

Reactions
  Cys-Gly => Glycine + L-Cysteine. Cys-Gly + H2O <=> L-Cysteine + Glycine (R00899, EC 3.4.11.1). Catalysed by leucyl aminopeptidase: MBVG596_0603, MBVG596_0907.
  R-S-Cysteinylglycine => S-Substituted L-cysteine + Glycine. R-S-Cysteinylglycine + H2O <=> S-Substituted L-cysteine + Glycine (R04951, EC 3.4.11.1). Catalysed by leucyl aminopeptidase: MBVG596_0603, MBVG596_0907.
